Phosphatidylglycerol biosynthesis in Sporosarcina newyorkensis

Class: Phospholipid metabolism. Proteins placed by automatic annotation (unreviewed entries).

Sub-pathway: phosphatidylglycerol from CDP-diacylglycerol
Step 1 of 2: CDP-diacylglycerol--glycerol-3-phosphate 1-phosphatidyltransferase (EC 2.7.8.5). Genes: SAMN04244570_2327 (A0A1T4YDF4)
  a CDP-1,2-diacyl-sn-glycerol + sn-glycerol 3-phosphate = a 1,2-diacyl-sn-glycero-3-phospho-(1'-sn-glycero-3'-phosphate) + CMP + H(+) [RHEA:12593]
